Organism: Schrenkiella parvula
Source: MapMan bin assignment (PLAZA 5.0)

Genes assigned to this bin (2):
- Sp1g24250
- Sp4g15850

MapMan bin: Cell wall organisation > cutin and suberin > biosynthesis regulation > regulatory protein (CFL)
Identifier: 21.9.3.2
Parent bin: Cell wall organisation > cutin and suberin > biosynthesis regulation
